Organism: Marchantia polymorpha
Source: MapMan bin assignment (PLAZA 5.0)

Genes assigned to this bin (1):
- Mapoly0027s0150

MapMan bin: Protein biosynthesis > ribosome biogenesis > rRNA biosynthesis > ITS2 rRNA removal > pre-rRNA cleavage factor (LAS1)
Identifier: 17.1.1.9.1
Parent bin: Protein biosynthesis > ribosome biogenesis > rRNA biosynthesis > ITS2 rRNA removal
